Transport, Inner Membrane in Francisella halioticida DSM 23729
Subsystem of EMBL GEMs Francisella halioticida DSM 23729, a genome-scale metabolic model of Francisella halioticida DSM 23729. It holds 104 reactions and 28 genes.
The model file names no subsystems; reactions are grouped by the subsystem or pathway that their identifiers have in BiGG, VMH, KEGG or MetaCyc, so a group may be only a fragment of its pathway.

1. 1,2 diacylglycerol transport via flipping (periplasm to cytoplasm, n-C16:0)
   1,2-Diacyl-sn-glycerol (dihexadecanoyl, n-C16:0) [periplasm] -> 1,2-Diacyl-sn-glycerol (dihexadecanoyl, n-C16:0) [cytosol]

2. 1,2 diacylglycerol transport via flipping (periplasm to cytoplasm, n-C18:0)
   1,2-Diacyl-sn-glycerol (dioctadecanoyl, n-C18:0) [periplasm] -> 1,2-Diacyl-sn-glycerol (dioctadecanoyl, n-C18:0) [cytosol]

3. 1,2 diacylglycerol transport via flipping (periplasm to cytoplasm, n-C18:1)
   1,2-Diacyl-sn-glycerol (dioctadec-11-enoyl, n-C18:1) [periplasm] -> 1,2-Diacyl-sn-glycerol (dioctadec-11-enoyl, n-C18:1) [cytosol]

4. 2-Acyl-sn-glycero-3-phosphatidate (n-C12:0) transporter via facilitated diffusion (periplasm)
   2-dodecanoyl-sn-glycerol 3-phosphate [periplasm] -> 2-dodecanoyl-sn-glycerol 3-phosphate [cytosol]

5. 2-Acyl-sn-glycero-3-phosphatidate (n-C14:0) transporter via facilitated diffusion (periplasm)
   2-tetradecanoyl-sn-glycerol 3-phosphate [periplasm] -> 2-tetradecanoyl-sn-glycerol 3-phosphate [cytosol]

6. 2-Acyl-sn-glycero-3-phosphatidate (n-C14:1) transporter via facilitated diffusion (periplasm)
   2-tetradec-7-enoyl-sn-glycerol 3-phosphate [periplasm] -> 2-tetradec-7-enoyl-sn-glycerol 3-phosphate [cytosol]

7. 2-Acyl-sn-glycero-3-phosphatidate (n-C16:1) transporter via facilitated diffusion (periplasm)
   2-hexadec-9-enoyl-sn-glycerol 3-phosphate [periplasm] -> 2-hexadec-9-enoyl-sn-glycerol 3-phosphate [cytosol]

8. 2-Acyl-sn-glycero-3-phosphoethanolamine (n-C12:0) transporter via facilitated diffusion (periplasm)
   2-Acyl-sn-glycero-3-phosphoethanolamine (n-C12:0) [periplasm] -> 2-Acyl-sn-glycero-3-phosphoethanolamine (n-C12:0) [cytosol]

9. 2-Acyl-sn-glycero-3-phosphoethanolamine (n-C14:0) transporter via facilitated diffusion (periplasm)
   2-Acyl-sn-glycero-3-phosphoethanolamine (n-C14:0) [periplasm] -> 2-Acyl-sn-glycero-3-phosphoethanolamine (n-C14:0) [cytosol]

10. 2-Acyl-sn-glycero-3-phosphoethanolamine (n-C14:1) transporter via facilitated diffusion (periplasm)
   2-Acyl-sn-glycero-3-phosphoethanolamine (n-C14:1) [periplasm] -> 2-Acyl-sn-glycero-3-phosphoethanolamine (n-C14:1) [cytosol]

11. 2-Acyl-sn-glycero-3-phosphoethanolamine (n-C16:1) transporter via facilitated diffusion (periplasm)
   2-Acyl-sn-glycero-3-phosphoethanolamine (n-C16:1) [periplasm] -> 2-Acyl-sn-glycero-3-phosphoethanolamine (n-C16:1) [cytosol]

12. 2-Acyl-sn-glycero-3-phosphoethanolamine (n-C18:1) transporter via facilitated diffusion (periplasm)
   2-Acyl-sn-glycero-3-phosphoethanolamine (n-C18:1) [periplasm] -> 2-Acyl-sn-glycero-3-phosphoethanolamine (n-C18:1) [cytosol]

13. 2-Acyl-sn-glycero-3-phosphoglycerol (n-C12:0) transporter via facilitated diffusion (periplasm)
   2-Acyl-sn-glycero-3-phosphoglycerol (n-C12:0) [periplasm] -> 2-Acyl-sn-glycero-3-phosphoglycerol (n-C12:0) [cytosol]

14. 2-Acyl-sn-glycero-3-phosphoglycerol (n-C14:0) transporter via facilitated diffusion (periplasm)
   2-Acyl-sn-glycero-3-phosphoglycerol (n-C14:0) [periplasm] -> 2-Acyl-sn-glycero-3-phosphoglycerol (n-C14:0) [cytosol]

15. 2-Acyl-sn-glycero-3-phosphoglycerol (n-C14:1) transporter via facilitated diffusion (periplasm)
   2-Acyl-sn-glycero-3-phosphoglycerol (n-C14:1) [periplasm] -> 2-Acyl-sn-glycero-3-phosphoglycerol (n-C14:1) [cytosol]

16. 2-Acyl-sn-glycero-3-phosphoglycerol (n-C16:0) transporter via facilitated diffusion (periplasm)
   2-Acyl-sn-glycero-3-phosphoglycerol (n-C16:0) [periplasm] -> 2-Acyl-sn-glycero-3-phosphoglycerol (n-C16:0) [cytosol]

17. 2-Acyl-sn-glycero-3-phosphoglycerol (n-C16:1) transporter via facilitated diffusion (periplasm)
   2-Acyl-sn-glycero-3-phosphoglycerol (n-C16:1) [periplasm] -> 2-Acyl-sn-glycero-3-phosphoglycerol (n-C16:1) [cytosol]

18. 2-Acyl-sn-glycero-3-phosphoglycerol (n-C18:0) transporter via facilitated diffusion (periplasm)
   2-Acyl-sn-glycero-3-phosphoglycerol (n-C18:0) [periplasm] -> 2-Acyl-sn-glycero-3-phosphoglycerol (n-C18:0) [cytosol]

19. 2-Acyl-sn-glycero-3-phosphoglycerol (n-C18:1) transporter via facilitated diffusion (periplasm)
   2-Acyl-sn-glycero-3-phosphoglycerol (n-C18:1) [periplasm] -> 2-Acyl-sn-glycero-3-phosphoglycerol (n-C18:1) [cytosol]

20. 2-oxobutanoate transport out via proton symport (periplasm)
   2-Oxobutanoate [cytosol] + H+ [cytosol] -> H+ [periplasm] + 2-Oxobutanoate [periplasm]

21. 4-hydroxybenzoaldehyde transport in via proton symport  (periplasm)
   H+ [periplasm] + 4-Hydroxybenzaldehyde [periplasm] -> H+ [cytosol] + 4-Hydroxybenzaldehyde [cytosol]

22. 4 hydroxyphenylacetate transport in via proton symport periplasm
   H+ [periplasm] + 4-Hydroxyphenylacetate [periplasm] -> H+ [cytosol] + 4-Hydroxyphenylacetate [cytosol]
   Genes: WP_088772649.1

23. Adenine transport via proton symport (reversible) (periplasm)
   Adenine [periplasm] + H+ [periplasm] <-> Adenine [cytosol] + H+ [cytosol]
   Genes: WP_088773164.1

24. Adenosine transport in via proton symport (periplasm)
   Adenosine [periplasm] + H+ [periplasm] <-> Adenosine [cytosol] + H+ [cytosol]
   Genes: WP_088773218.1

25. L-arabinose transport via proton symport (periplasm)
   L-Arabinose [periplasm] + H+ [periplasm] <-> L-Arabinose [cytosol] + H+ [cytosol]
   Genes: WP_088771982.1 or WP_088772284.1 or WP_088773197.1

26. Arsenite transporter via sodium antiport (periplasm)
   Arsenite [cytosol] + Sodium [periplasm] -> Sodium [cytosol] + Arsenite [periplasm]

27. Arsenate reversible transport via symport (periplasm)
   H+ [periplasm] + Arsenate [periplasm] <-> Arsenate [cytosol] + H+ [cytosol]
   Genes: WP_088771679.1

28. L-Cysteinylglycine (Cys-Gly) transport via ABC system (periplasm)
   ATP [cytosol] + H2O [cytosol] + Cys-Gly [periplasm] -> ADP [cytosol] + Cys-Gly [cytosol] + H+ [cytosol] + Phosphate [cytosol]

29. CITt kt
   Citrate [periplasm] + H+ [periplasm] -> Citrate [cytosol] + H+ [cytosol]
   Genes: WP_088772448.1

30. CO2 transporter via diffusion (periplasm)
   CO2 [periplasm] <-> CO2 [cytosol]
   Genes: none (spontaneous)

31. L-carnitine outward transport (H+ antiport)
   L-Carnitine [periplasm] + H+ [periplasm] <-> L-Carnitine [cytosol] + H+ [cytosol]
   Genes: WP_088771580.1 or WP_088771581.1

32. Crotonobetaine transport via ABC system (periplasm)
   ATP [cytosol] + H2O [cytosol] + Crotonobetaine [periplasm] -> ADP [cytosol] + Crotonobetaine [cytosol] + H+ [cytosol] + Phosphate [cytosol]

33. Cronobetaine outward transport (H+ antiport)
   Crotonobetaine [periplasm] + H+ [periplasm] <-> Crotonobetaine [cytosol] + H+ [cytosol]
   Genes: WP_088771580.1 or WP_088771581.1

34. Cytidine transport in via proton symport (periplasm)
   Cytidine [periplasm] + H+ [periplasm] <-> Cytidine [cytosol] + H+ [cytosol]
   Genes: WP_088773218.1

35. Deoxyadenosine transport in via proton symport (periplasm)
   Deoxyadenosine [periplasm] + H+ [periplasm] -> Deoxyadenosine [cytosol] + H+ [cytosol]
   Genes: WP_088773218.1

36. Deoxycytidine transport in via proton symport (periplasm)
   Deoxycytidine [periplasm] + H+ [periplasm] -> Deoxycytidine [cytosol] + H+ [cytosol]
   Genes: WP_088773218.1

37. Deoxyuridine transport in via proton symport (periplasm)
   Deoxyuridine [periplasm] + H+ [periplasm] -> Deoxyuridine [cytosol] + H+ [cytosol]
   Genes: WP_088773218.1

38. Ethanol reversible transport via diffusion (periplasm)
   Ethanol [periplasm] <-> Ethanol [cytosol]
   Genes: none (spontaneous)

39. Formaldehyde transport via diffusion (periplasm)
   Formaldehyde [periplasm] <-> Formaldehyde [cytosol]
   Genes: none (spontaneous)

40. Iron (II) transport via ABC system (GTP) (periplasm)
   GTP [cytosol] + H2O [cytosol] + Fe2+ [periplasm] -> Fe2+ [cytosol] + GDP [cytosol] + H+ [cytosol] + Phosphate [cytosol]
   Genes: WP_088772349.1

41. Iron (III) transport via ABC system (GTP) (periplasm)
   GTP [cytosol] + H2O [cytosol] + Fe3+ [periplasm] -> Fe3+ [cytosol] + GDP [cytosol] + H+ [cytosol] + Phosphate [cytosol]
   Genes: WP_088772349.1

42. D-fructuronate transport via proton symport, reversible (periplasm)
   D-Fructuronate [periplasm] + H+ [periplasm] <-> D-Fructuronate [cytosol] + H+ [cytosol]

43. D-galactonate transport via proton symport (periplasm)
   D-Galactonate [periplasm] + H+ [periplasm] -> D-Galactonate [cytosol] + H+ [cytosol]
   Genes: WP_088772660.1

44. D-galactose transport in via proton symport (periplasm)
   D-Galactose [periplasm] + H+ [periplasm] -> D-Galactose [cytosol] + H+ [cytosol]
   Genes: WP_088772284.1

45. D-glucose transport in via proton symport (periplasm)
   D-Glucose [periplasm] + H+ [periplasm] -> D-Glucose [cytosol] + H+ [cytosol]
   Genes: WP_088772284.1

46. L-glutamine transport via ABC system (periplasm), EC 3.6.3.21
   ATP [cytosol] + H2O [cytosol] + L-Glutamine [periplasm] -> ADP [cytosol] + L-Glutamine [cytosol] + H+ [cytosol] + Phosphate [cytosol]

47. 4-aminobutyrate/glutamate antiport (periplasm)
   4-Aminobutanoate [cytosol] + L-Glutamate [periplasm] <-> L-Glutamate [cytosol] + 4-Aminobutanoate [periplasm]
   Genes: WP_088772487.1

48. Glycine betaine transport via proton symport (periplasm)
   Glycine betaine [periplasm] + H+ [periplasm] -> Glycine betaine [cytosol] + H+ [cytosol]
   Genes: WP_088771580.1

49. Glycerol transport via channel (periplasm)
   Glycerol [cytosol] <-> Glycerol [periplasm]
   Genes: none (spontaneous)

50. Glutathione export via ABC system (cytoplasm to periplasm)
   ATP [cytosol] + Reduced glutathione [cytosol] + H2O [cytosol] -> ADP [cytosol] + H+ [cytosol] + Phosphate [cytosol] + Reduced glutathione [periplasm]
   Genes: WP_088772424.1 and WP_088772425.1

51. H2O transport via diffusion (periplasm)
   H2O [periplasm] <-> H2O [cytosol]
   Genes: none (spontaneous)

52. L-isoleucine transport via ABC system (periplasm)
   ATP [cytosol] + H2O [cytosol] + L-Isoleucine [periplasm] -> ADP [cytosol] + H+ [cytosol] + L-Isoleucine [cytosol] + Phosphate [cytosol]

53. KDO(2)-lipid IV A transport via ABC system (periplasm)
   ATP [cytosol] + H2O [cytosol] + KDO(2)-lipid IV(A) [cytosol] -> ADP [cytosol] + H+ [cytosol] + Phosphate [cytosol] + KDO(2)-lipid IV(A) [periplasm]
   Genes: WP_088773225.1

54. L-lysine transport in via proton symport (periplasm)
   H+ [periplasm] + L-Lysine [periplasm] -> H+ [cytosol] + L-Lysine [cytosol]
   Genes: WP_088771845.1

55. Methanol reversible transport via diffusion (periplasm)
   Methanol [periplasm] <-> Methanol [cytosol]
   Genes: none (spontaneous)

56. Nickel transport out via antiport (periplasm)
   Nickel [cytosol] + H+ [periplasm] + Potassium [periplasm] -> H+ [cytosol] + Potassium [cytosol] + Nickel [periplasm]

57. Oxalate:Formate antiporter (periplasm)
   Formate [cytosol] + Oxalate [periplasm] <-> Oxalate [cytosol] + Formate [periplasm]

58. Phosphatidate transport via ABC system (n-C12:0, periplasm)
   ATP [cytosol] + H2O [cytosol] + 1,2-didodecanoyl-sn-glycerol 3-phosphate [cytosol] -> ADP [cytosol] + H+ [cytosol] + Phosphate [cytosol] + 1,2-didodecanoyl-sn-glycerol 3-phosphate [periplasm]
   Genes: WP_088773225.1

59. Phosphatidate transport via ABC system (n-C14:0, periplasm)
   ATP [cytosol] + H2O [cytosol] + 1,2-ditetradecanoyl-sn-glycerol 3-phosphate [cytosol] -> ADP [cytosol] + H+ [cytosol] + Phosphate [cytosol] + 1,2-ditetradecanoyl-sn-glycerol 3-phosphate [periplasm]
   Genes: WP_088773225.1

60. Phosphatidate transport via ABC system (n-C14:1, periplasm)
   ATP [cytosol] + H2O [cytosol] + 1,2-ditetradec-7-enoyl-sn-glycerol 3-phosphate [cytosol] -> ADP [cytosol] + H+ [cytosol] + Phosphate [cytosol] + 1,2-ditetradec-7-enoyl-sn-glycerol 3-phosphate [periplasm]
   Genes: WP_088773225.1

61. Phosphatidate transport via ABC system (n-C16:0, periplasm)
   ATP [cytosol] + H2O [cytosol] + 1,2-dihexadecanoyl-sn-glycerol 3-phosphate [cytosol] -> ADP [cytosol] + H+ [cytosol] + Phosphate [cytosol] + 1,2-dihexadecanoyl-sn-glycerol 3-phosphate [periplasm]
   Genes: WP_088773225.1

62. Phosphatidate transport via ABC system (n-C16:1, periplasm)
   ATP [cytosol] + H2O [cytosol] + 1,2-dihexadec-9-enoyl-sn-glycerol 3-phosphate [cytosol] -> ADP [cytosol] + H+ [cytosol] + Phosphate [cytosol] + 1,2-dihexadec-9-enoyl-sn-glycerol 3-phosphate [periplasm]
   Genes: WP_088773225.1

63. Phosphatidate transport via ABC system (n-C18:0, periplasm)
   ATP [cytosol] + H2O [cytosol] + 1,2-dioctadecanoyl-sn-glycerol 3-phosphate [cytosol] -> ADP [cytosol] + H+ [cytosol] + Phosphate [cytosol] + 1,2-dioctadecanoyl-sn-glycerol 3-phosphate [periplasm]
   Genes: WP_088773225.1

64. Phosphatidate transport via ABC system (n-C18:1, periplasm)
   ATP [cytosol] + H2O [cytosol] + 1,2-dioctadec-11-enoyl-sn-glycerol 3-phosphate [cytosol] -> ADP [cytosol] + H+ [cytosol] + Phosphate [cytosol] + 1,2-dioctadec-11-enoyl-sn-glycerol 3-phosphate [periplasm]
   Genes: WP_088773225.1

65. Phosphatidylethanolamine transport via ABC system (n-C12:0, periplasm)
   ATP [cytosol] + H2O [cytosol] + Phosphatidylethanolamine (didodecanoyl, n-C12:0) [cytosol] -> ADP [cytosol] + H+ [cytosol] + Phosphate [cytosol] + Phosphatidylethanolamine (didodecanoyl, n-C12:0) [periplasm]
   Genes: WP_088773225.1

66. Phosphatidylethanolamine transport via ABC system (n-C14:0, periplasm)
   ATP [cytosol] + H2O [cytosol] + Phosphatidylethanolamine (ditetradecanoyl, n-C14:0) [cytosol] -> ADP [cytosol] + H+ [cytosol] + Phosphate [cytosol] + Phosphatidylethanolamine (ditetradecanoyl, n-C14:0) [periplasm]
   Genes: WP_088773225.1

67. Phosphatidylethanolamine transport via ABC system (n-C14:1, periplasm)
   ATP [cytosol] + H2O [cytosol] + Phosphatidylethanolamine (ditetradec-7-enoyl, n-C14:1) [cytosol] -> ADP [cytosol] + H+ [cytosol] + Phosphate [cytosol] + Phosphatidylethanolamine (ditetradec-7-enoyl, n-C14:1) [periplasm]
   Genes: WP_088773225.1

68. Phosphatidylethanolamine transport via ABC system (n-C16:0, periplasm)
   ATP [cytosol] + H2O [cytosol] + Phosphatidylethanolamine (dihexadecanoyl, n-C16:0) [cytosol] -> ADP [cytosol] + H+ [cytosol] + Phosphate [cytosol] + Phosphatidylethanolamine (dihexadecanoyl, n-C16:0) [periplasm]
   Genes: WP_088773225.1

69. Phosphatidylethanolamine transport via ABC system (n-C16:1, periplasm)
   ATP [cytosol] + H2O [cytosol] + Phosphatidylethanolamine (dihexadec-9enoyl, n-C16:1) [cytosol] -> ADP [cytosol] + H+ [cytosol] + Phosphate [cytosol] + Phosphatidylethanolamine (dihexadec-9enoyl, n-C16:1) [periplasm]
   Genes: WP_088773225.1

70. Phosphatidylethanolamine transport via ABC system (n-C18:0, periplasm)
   ATP [cytosol] + H2O [cytosol] + Phosphatidylethanolamine (dioctadecanoyl, n-C18:0) [cytosol] -> ADP [cytosol] + H+ [cytosol] + Phosphate [cytosol] + Phosphatidylethanolamine (dioctadecanoyl, n-C18:0) [periplasm]
   Genes: WP_088773225.1

71. Phosphatidylethanolamine transport via ABC system (n-C18:1, periplasm)
   ATP [cytosol] + H2O [cytosol] + Phosphatidylethanolamine (dioctadec-11-enoyl, n-C18:1) [cytosol] -> ADP [cytosol] + H+ [cytosol] + Phosphate [cytosol] + Phosphatidylethanolamine (dioctadec-11-enoyl, n-C18:1) [periplasm]
   Genes: WP_088773225.1

72. Phosphatidylglycerol transport via ABC system (n-C12:0, periplasm)
   ATP [cytosol] + H2O [cytosol] + Phosphatidylglycerol (didodecanoyl, n-C12:0) [cytosol] -> ADP [cytosol] + H+ [cytosol] + Phosphate [cytosol] + Phosphatidylglycerol (didodecanoyl, n-C12:0) [periplasm]
   Genes: WP_088773225.1

73. Phosphatidylglycerol transport via ABC system (n-C14:0, periplasm)
   ATP [cytosol] + H2O [cytosol] + Phosphatidylglycerol (ditetradecanoyl, n-C14:0) [cytosol] -> ADP [cytosol] + H+ [cytosol] + Phosphate [cytosol] + Phosphatidylglycerol (ditetradecanoyl, n-C14:0) [periplasm]
   Genes: WP_088773225.1

74. Phosphatidylglycerol transport via ABC system (n-C14:1, periplasm)
   ATP [cytosol] + H2O [cytosol] + Phosphatidylglycerol (ditetradec-7-enoyl, n-C14:1) [cytosol] -> ADP [cytosol] + H+ [cytosol] + Phosphate [cytosol] + Phosphatidylglycerol (ditetradec-7-enoyl, n-C14:1) [periplasm]
   Genes: WP_088773225.1

75. Phosphatidylglycerol transport via ABC system (n-C16:0, periplasm)
   ATP [cytosol] + H2O [cytosol] + Phosphatidylglycerol (dihexadecanoyl, n-C16:0) [cytosol] -> ADP [cytosol] + H+ [cytosol] + Phosphate [cytosol] + Phosphatidylglycerol (dihexadecanoyl, n-C16:0) [periplasm]
   Genes: WP_088773225.1

76. Phosphatidylglycerol transport via ABC system (n-C16:1, periplasm)
   ATP [cytosol] + H2O [cytosol] + Phosphatidylglycerol (dihexadec-9-enoyl, n-C16:1) [cytosol] -> ADP [cytosol] + H+ [cytosol] + Phosphate [cytosol] + Phosphatidylglycerol (dihexadec-9-enoyl, n-C16:1) [periplasm]
   Genes: WP_088773225.1

77. Phosphatidylglycerol transport via ABC system (n-C18:0, periplasm)
   ATP [cytosol] + H2O [cytosol] + Phosphatidylglycerol (dioctadecanoyl, n-C18:0) [cytosol] -> ADP [cytosol] + H+ [cytosol] + Phosphate [cytosol] + Phosphatidylglycerol (dioctadecanoyl, n-C18:0) [periplasm]
   Genes: WP_088773225.1

78. Phosphatidylglycerol transport via ABC system (n-C18:1, periplasm)
   ATP [cytosol] + H2O [cytosol] + Phosphatidylglycerol (dioctadec-11-enoyl, n-C18:1) [cytosol] -> ADP [cytosol] + H+ [cytosol] + Phosphate [cytosol] + Phosphatidylglycerol (dioctadec-11-enoyl, n-C18:1) [periplasm]
   Genes: WP_088773225.1

79. Phosphatidylglycerophosphate transport via ABC system (n-C12:0, periplasm)
   ATP [cytosol] + H2O [cytosol] + Phosphatidylglycerophosphate (didodecanoyl, n-C12:0) [cytosol] -> ADP [cytosol] + H+ [cytosol] + Phosphate [cytosol] + Phosphatidylglycerophosphate (didodecanoyl, n-C12:0) [periplasm]
   Genes: WP_088773225.1

80. Phosphatidylglycerophosphate transport via ABC system (n-C14:0, periplasm)
   ATP [cytosol] + H2O [cytosol] + Phosphatidylglycerophosphate (ditetradecanoyl, n-C14:0) [cytosol] -> ADP [cytosol] + H+ [cytosol] + Phosphate [cytosol] + Phosphatidylglycerophosphate (ditetradecanoyl, n-C14:0) [periplasm]
   Genes: WP_088773225.1

81. Phosphatidylglycerophosphate transport via ABC system (n-C14:1, periplasm)
   ATP [cytosol] + H2O [cytosol] + Phosphatidylglycerophosphate (ditetradec-7-enoyl, n-C14:1) [cytosol] -> ADP [cytosol] + H+ [cytosol] + Phosphate [cytosol] + Phosphatidylglycerophosphate (ditetradec-7-enoyl, n-C14:1) [periplasm]
   Genes: WP_088773225.1

82. Phosphatidylglycerophosphate transport via ABC system (n-C16:0, periplasm)
   ATP [cytosol] + H2O [cytosol] + Phosphatidylglycerophosphate (dihexadecanoyl, n-C16:0) [cytosol] -> ADP [cytosol] + H+ [cytosol] + Phosphate [cytosol] + Phosphatidylglycerophosphate (dihexadecanoyl, n-C16:0) [periplasm]
   Genes: WP_088773225.1

83. Phosphatidylglycerophosphate transport via ABC system (n-C16:1, periplasm)
   ATP [cytosol] + H2O [cytosol] + Phosphatidylglycerophosphate (dihexadec-9-enoyl, n-C16:1) [cytosol] -> ADP [cytosol] + H+ [cytosol] + Phosphate [cytosol] + Phosphatidylglycerophosphate (dihexadec-9-enoyl, n-C16:1) [periplasm]
   Genes: WP_088773225.1

84. Phosphatidylglycerophosphate transport via ABC system (n-C18:0, periplasm)
   ATP [cytosol] + H2O [cytosol] + Phosphatidylglycerophosphate (dioctadecanoyl, n-C18:0) [cytosol] -> ADP [cytosol] + H+ [cytosol] + Phosphate [cytosol] + Phosphatidylglycerophosphate (dioctadecanoyl, n-C18:0) [periplasm]
   Genes: WP_088773225.1

85. Phosphatidylglycerophosphate transport via ABC system (n-C18:1, periplasm)
   ATP [cytosol] + H2O [cytosol] + Phosphatidylglycerophosphate (dioctadec-11-enoyl, n-C18:1) [cytosol] -> ADP [cytosol] + H+ [cytosol] + Phosphate [cytosol] + Phosphatidylglycerophosphate (dioctadec-11-enoyl, n-C18:1) [periplasm]
   Genes: WP_088773225.1

86. Na+/Propionate symporter (periplasm)
   Sodium [periplasm] + Propionate (n-C3:0) [periplasm] -> Sodium [cytosol] + Propionate (n-C3:0) [cytosol]
   Genes: WP_088771848.1

87. L-Prolinylglycine (Pro-Gly) transport via ABC system (periplasm)
   ATP [cytosol] + H2O [cytosol] + L-Prolinylglycine [periplasm] -> ADP [cytosol] + H+ [cytosol] + Phosphate [cytosol] + L-Prolinylglycine [cytosol]

88. L-proline reversible transport via proton symport (periplasm)
   H+ [periplasm] + L-Proline [periplasm] <-> H+ [cytosol] + L-Proline [cytosol]
   Genes: WP_088771580.1 or WP_088771581.1

89. Na+/Proline-L symporter (periplasm)
   Sodium [periplasm] + L-Proline [periplasm] -> Sodium [cytosol] + L-Proline [cytosol]
   Genes: WP_088771848.1

90. Putrescine transport via ABC system (periplasm), EC 3.6.3.31
   ATP [cytosol] + H2O [cytosol] + Putrescine [periplasm] -> ADP [cytosol] + H+ [cytosol] + Phosphate [cytosol] + Putrescine [cytosol]
   Genes: WP_088772115.1 and WP_088772116.1 and WP_088772117.1 and WP_088772221.1

91. L-serine reversible transport via proton symport (periplasm)
   H+ [periplasm] + L-Serine [periplasm] <-> H+ [cytosol] + L-Serine [cytosol]
   Genes: WP_088772960.1 or WP_088773426.1

92. Thymidine transport in via proton symport (periplasm)
   H+ [periplasm] + Thymidine [periplasm] <-> H+ [cytosol] + Thymidine [cytosol]
   Genes: WP_088773218.1

93. L-tyrosine reversible transport via proton symport (periplasm)
   H+ [periplasm] + L-Tyrosine [periplasm] <-> H+ [cytosol] + L-Tyrosine [cytosol]
   Genes: WP_088771686.1

94. Uridine transport in via proton symport (periplasm)
   H+ [periplasm] + Uridine [periplasm] <-> H+ [cytosol] + Uridine [cytosol]
   Genes: WP_088773218.1

95. L-valine transport via ABC system (periplasm)
   ATP [cytosol] + H2O [cytosol] + L-Valine [periplasm] -> ADP [cytosol] + H+ [cytosol] + Phosphate [cytosol] + L-Valine [cytosol]

96. D-carnitine outward transport (H+ antiport)
   D-Carnitine [periplasm] + H+ [periplasm] <-> D-Carnitine [cytosol] + H+ [cytosol]
   Genes: WP_088771580.1 or WP_088771581.1

97. L-carnitine/D-carnitine antiporter (periplasm)
   D-Carnitine [cytosol] + L-Carnitine [periplasm] -> L-Carnitine [cytosol] + D-Carnitine [periplasm]

98. L-cysteine export via ABC system (cytoplasm to periplasm), EC 3.6.3.21
   ATP [cytosol] + L-Cysteine [cytosol] + H2O [cytosol] -> ADP [cytosol] + H+ [cytosol] + Phosphate [cytosol] + L-Cysteine [periplasm]
   Genes: WP_088772424.1 and WP_088772425.1

99. L-cysteine uptake via ABC system (periplasm), EC 3.6.3.21
   ATP [cytosol] + H2O [cytosol] + L-Cysteine [periplasm] -> ADP [cytosol] + L-Cysteine [cytosol] + H+ [cytosol] + Phosphate [cytosol]

100. L-cysteine export via facilitated transport
   L-Cysteine [cytosol] -> L-Cysteine [periplasm]
   Genes: WP_088772114.1 or WP_088772809.1

101. D-arabinose transport via proton symport (periplasm)
   H+ [periplasm] + D Arabinose [periplasm] -> H+ [cytosol] + D Arabinose [cytosol]
   Genes: WP_088771982.1 or WP_088772284.1 or WP_088773197.1

102. D-arabinose transport via proton antiport (periplasm)
   H+ [periplasm] + D Arabinose [cytosol] -> H+ [cytosol] + D Arabinose [periplasm]

103. L-threonine efflux transport via proton antiport (periplasm)
   L-Threonine [cytosol] + H+ [periplasm] -> H+ [cytosol] + L-Threonine [periplasm]
   Genes: WP_088772866.1

104. L-threonine reversible transport via proton symport (periplasm)
   H+ [periplasm] + L-Threonine [periplasm] <-> H+ [cytosol] + L-Threonine [cytosol]
   Genes: WP_088773426.1